GDP-L-fucose biosynthesis via de novo pathway in Microcaecilia unicolor

Class: Nucleotide-sugar biosynthesis. Proteins placed by automatic annotation (unreviewed entries).

Sub-pathway: GDP-L-fucose from GDP-alpha-D-mannose
Step 1 of 2: GDP-mannose 4,6-dehydratase (EC 4.2.1.47). Genes: GMDS (A0A6P7YP74)
  GDP-alpha-D-mannose = GDP-4-dehydro-alpha-D-rhamnose + H2O [RHEA:23820]
Step 2 of 2: GDP-L-fucose synthase (EC 1.1.1.271). Genes: TSTA3 (A0A6P7ZDG1)
  GDP-beta-L-fucose + NADP(+) = GDP-4-dehydro-alpha-D-rhamnose + NADPH + H(+) [RHEA:18885]
